A KEGG organism pathway
Organism: Thiomicrolovo immobilis (Prokaryotes > Bacteria > Campylobacterota > Thiomicrolovo)
Derived from the reference map by orthology, which does not show that the pathway is active here.
Only part of this genome's gene assignments is listed here.

## Reactions
- Pyruvate <=> Acetyl-CoA. 2 Reduced ferredoxin + Acetyl-CoA + CO2 + 2 H+ <=> 2 Oxidized ferredoxin + Pyruvate + CoA (R01196, EC 1.2.7.1). Catalysed by pyruvate-ferredoxin/flavodoxin oxidoreductase: nifJ (WCX72_10525).
- Pyruvate <=> Acetyl-CoA. Pyruvate + CoA + Oxidized flavodoxin <=> Acetyl-CoA + CO2 + Reduced flavodoxin (R10866, EC 1.2.8.1). Catalysed by pyruvate-ferredoxin/flavodoxin oxidoreductase: nifJ.
- Acetyl-CoA <=> Acetyl phosphate. Acetyl-CoA + Orthophosphate <=> CoA + Acetyl phosphate (R00230, EC 2.3.1.8). Catalysed by phosphate acetyltransferase: pta (WCX72_00670).
- Oxaloacetate <=> (S)-Malate. (S)-Malate + NAD+ <=> Oxaloacetate + NADH + H+ (R00342, EC 1.1.1.37). Catalysed by malate dehydrogenase: mdh (WCX72_06530).
- Phosphoenolpyruvate => Pyruvate. ATP + Pyruvate <=> ADP + Phosphoenolpyruvate (R00200, EC 2.7.1.40). Catalysed by pyruvate kinase: WCX72_08860.
- Acetate <=> Acetyl adenylate. ATP + Acetate <=> Diphosphate + Acetyl adenylate (R00316, EC 6.2.1.1). Catalysed by acetyl-CoA synthetase: acs (WCX72_09290).
- Acetyl adenylate <=> Acetyl-CoA. Acetyl adenylate + CoA <=> AMP + Acetyl-CoA (R00236, EC 6.2.1.1). Catalysed by acetyl-CoA synthetase: acs.
- Acetyl-CoA => (R)-2-Hydroxybutane-1,2,4-tricarboxylate. Acetyl-CoA + H2O + 2-Oxoglutarate <=> (R)-2-Hydroxybutane-1,2,4-tricarboxylate + CoA (R00271, EC 2.3.3.14). Catalysed by homocitrate synthase NifV: nifV (WCX72_07970).
- Acetyl-CoA => Malonyl-CoA. ATP + Acetyl-CoA + HCO3- <=> ADP + Orthophosphate + Malonyl-CoA (R00742, EC 6.4.1.2). Catalysed by acetyl-CoA carboxylase carboxyl transferase subunit beta: accD (WCX72_05430); acetyl-CoA carboxylase biotin carboxyl carrier protein: accB (WCX72_12435).
- Acetyl-CoA => alpha-Isopropylmalate. alpha-Isopropylmalate + CoA <=> Acetyl-CoA + 3-Methyl-2-oxobutanoic acid + H2O (R01213, EC 2.3.3.13). Catalysed by 2-isopropylmalate synthase: leuA (WCX72_02085).
- Oxaloacetate <=> Phosphoenolpyruvate. ATP + Oxaloacetate <=> ADP + Phosphoenolpyruvate + CO2 (R00341, EC 4.1.1.49). Catalysed by phosphoenolpyruvate carboxykinase (ATP): pckA (WCX72_02835).
- Phosphoenolpyruvate => Pyruvate. Nucleoside triphosphate + Pyruvate <=> NDP + Phosphoenolpyruvate (R02320, EC 2.7.1.40). Catalysed by pyruvate kinase: WCX72_08860.
- (S)-Malate <=> Fumarate. (S)-Malate <=> Fumarate + H2O (R01082, EC 4.2.1.2). Catalysed by fumarate hydratase, class II: fumC (WCX72_06525).

Name of this pathway: Pyruvate metabolism - Thiomicrolovo immobilis
KEGG pathway timm00620
Class: Metabolism > Carbohydrate metabolism

## Modules complete in this genome
- Phosphate acetyltransferase-acetate kinase pathway, acetyl-CoA => acetate (M00579)
- Pyruvate oxidation, pyruvate => acetyl-CoA (M00307)
